ecModel (Yeast-Species-GEMs, ec_Eremothecium_sinecaudum_GEM): Monobactam biosynthesis
Organism: Eremothecium sinecaudum
3 reactions and 3 genes.

1. sulfate adenylyltransferase (r_1025), EC 2.7.7.4
   ATP + H+ + sulphate -> 5'-adenylyl sulfate + diphosphate  (cytoplasm)
   Genes: MET3 [A0A109UXR0_9SACH]

2. aspartate kinase (No1) (r_0215No1)
   ATP + L-aspartate + 1.2237e-06 prot_A0A0X8HRB7 -> 4-phospho-L-aspartate + ADP  (cytoplasm)
   Genes: HOM3 [A0A0X8HRB7_9SACH]

3. aspartate-semialdehyde dehydrogenase (r_0219), EC 1.2.1.11
   4-phospho-L-aspartate + H+ + NADPH -> L-aspartate 4-semialdehyde + NADP(+) + phosphate  (cytoplasm)
   Genes: HOM2 [A0A109UX83_9SACH]

Genes: HOM2, MET3, HOM3